Protein lipoylation via endogenous pathway in Phytophthora fragariae

Class: Protein modification. Proteins placed by automatic annotation (unreviewed entries).

Sub-pathway: protein N(6)-(lipoyl)lysine from octanoyl-[acyl-carrier-protein]
Step 2 of 2: lipoyl synthase (EC 2.8.1.8). Genes: PF005_g7263 (A0A6A3LGQ6)
  [[Fe-S] cluster scaffold protein carrying a second [4Fe-4S](2+) cluster] + N(6)-octanoyl-L-lysyl-[protein] + 2 oxidized [2Fe-2S]-[ferredoxin] + 2 S-adenosyl-L-methionine + 4 H(+) = [[Fe-S] cluster scaffold protein] + N(6)-[(R)-dihydrolipoyl]-L-lysyl-[protein] + 4 Fe(3+) + 2 hydrogen sulfide + 2 5'-deoxyadenosine + 2 L-methionine + 2 reduced [2Fe-2S]-[ferredoxin] [RHEA:16585]

Not placed at a step:
Other members. Genes: PF005_g577 (A0A6A4EZU1)
